38626 (GEMsforTrophicLevels): Biotin metabolism
Organism: Phascolarctos cinereus
14 reactions and 4 genes.

- biocytin + H2O -> biotin + lysine in the nucleus. HMR_7662 (EC 3.5.1.12), encoded by ENSPCIG00000032970.
- biocytin + H2O -> biotin + lysine in the extracellular. HMR_7663 (EC 3.5.1.12), encoded by ENSPCIG00000032970.
- biocytin + H2O -> biotin + lysine in the cytosol. HMR_7661 (EC 3.5.1.12), encoded by ENSPCIG00000032970.
- ATP + biotin + H+ -> biotinyl-5-AMP + PPi in the cytosol. HMR_7668 (EC 6.3.4.9, 6.3.4.10, 6.3.4.11, 6.3.4.15), encoded by HLCS.
- apoC-lys + biotinyl-5-AMP -> AMP + apoC-lys_btn + H+ in the cytosol. HMR_7670 (EC 6.3.4.9, 6.3.4.10, 6.3.4.11, 6.3.4.15), encoded by HLCS.
- apoC-lys_btn + H2O -> [apocarboxlase] + biocytin in the cytosol. HMR_7671 (EC 3.4.-.-), no gene assigned.
- [apocarboxlase] + lysine -> apoC-lys + H+ + H2O in the cytosol. HMR_7669, no gene assigned.
- apoC-lys_btn + ATP + HCO3- -> ADP + carboxybiotin-carboxyl-carrier + H+ + Pi in the cytosol. HMR_7672 (EC 6.3.4.14), encoded by ACACB or ACACA.
- acetyl-CoA + carboxybiotin-carboxyl-carrier -> apoC-lys_btn + malonyl-CoA in the cytosol. HMR_7673 (EC 6.4.1.2), encoded by ACACB or ACACA.
- lysine + [apocarboxlase] -> H+ + H2O + apoC-lys in the mitochondria. Apocarboxylase Formation, Mitochondrial, no gene assigned.
- apoC-lys + biotinyl-5-AMP -> AMP + H+ + apoC-lys_btn in the mitochondria. Holocarboxylase Synthestase (Biotin Protein Ligase), Mitochondrial (EC 3.5.1.12), encoded by HLCS.
- H2O + apoC-lys_btn -> [apocarboxlase] + biocytin in the mitochondria. Proteolysis of ApoC-Lys-Biotin, Mitochondrial, no gene assigned.
- H2O + biocytin -> lysine + biotin in the mitochondria. Biotinidase (Biotin), Mitochondrial (EC 3.5.1.12), encoded by ENSPCIG00000032970. PMID 12459313, 15059618.
- ATP + H+ + biotin -> PPi + biotinyl-5-AMP in the mitochondria. Biotin-[Acetyl Coenzyme A-Carboxylase] Ligase, Mitochondrial (EC 6.3.4.15), encoded by HLCS. PMID 12459313, 7842009.

Genes: ENSPCIG00000032970, HLCS, ACACB, ACACA